Pathway: Novobiocin biosynthesis - Macrococcoides bohemicum
KEGG pathway mboe00401
Organism: Macrococcoides bohemicum (Prokaryotes > Bacteria > Bacilli > Macrococcoides)
Projected from a reference pathway through KEGG orthologs, so not all of it need apply to this organism.
Class: Metabolism > Biosynthesis of other secondary metabolites

[Reactions]
L-Tyrosine <=> 3-(4-Hydroxyphenyl)pyruvate. L-Tyrosine + 2-Oxoglutarate <=> 3-(4-Hydroxyphenyl)pyruvate + L-Glutamate (R00734, EC 2.6.1.1, 2.6.1.9). Catalysed by aspartate aminotransferase: HT586_06980; histidinol-phosphate aminotransferase: hisC (HT586_03610).
Prephenate => 3-(4-Hydroxyphenyl)pyruvate. Prephenate + NAD+ <=> 3-(4-Hydroxyphenyl)pyruvate + CO2 + NADH + H+ (R01728, EC 1.3.1.12). Catalysed by prephenate dehydrogenase: HT586_02070.
